# Vancomycin resistance - Facklamia hominis
KEGG pathway fhm01502
Organism: Facklamia hominis (Prokaryotes > Bacteria > Bacilli > Facklamia)
Derived from the reference map by orthology, which does not show that the pathway is active here.
Class: Human Diseases > Drug resistance: antimicrobial

## Genes
alr (R0V13_00395): alanine racemase [K01775; EC 5.1.1.1]
mraY (R0V13_05950): phospho-N-acetylmuramoyl-pentapeptide-transferase [K01000; EC 2.7.8.13]
R0V13_01990: M15 family metallopeptidase [K07260; EC 3.4.17.14]
